Folate biosynthesis in Wohlfahrtiimonas chitiniclastica BM-Y

Genome GCF_030062115.1 (Gammaproteobacteria); 7 of 9 orthologous groups present.

- FolE, GTP cyclohydrolase I (COG0302; EC 3.5.4.16): PE074_RS07750 (WP_008314737.1, 182 aa)
- NIF3, GTP cyclohydrolase II (COG0327; EC 3.5.4.16): PE074_RS09365 (WP_063455127.1, 252 aa)
- FolB, Dihydroneopterin aldolase (COG1539; EC 4.1.2.25): PE074_RS02560 (WP_008316058.1, 120 aa)
- FolK, 7,8-dihydro-6-hydroxymethylpterin-pyrophosphokinase (COG0801; EC 2.7.6.3): PE074_RS02375 (WP_008316012.1, 162 aa)
- FolP, Dihydropteroate synthase (COG0294; EC 2.5.1.15): PE074_RS07190 (WP_063454901.1, 275 aa)
- FolC, Folylpolyglutamate synthase/Dihydrofolate synthase (COG0285; EC 6.3.2.12;EC 6.3.2.17): PE074_RS09710 (WP_063455167.1, 425 aa)
- FolA, Dihydrofolate reductase (COG0262; EC 1.5.1.3): PE074_RS01055 (WP_063455281.1, 172 aa)
Not found in this genome: FolE2 (COG1469), PhoA (COG1785)
